Glycolysis in Roseateles depolymerans KCTC 42856

Genome GCF_001483865.1 (Betaproteobacteria); 10 of 18 orthologous groups present.

- Glk, Glucokinase (COG0837; EC 2.7.1.2): RD2015_RS15590 (WP_232309799.1, 334 aa), RD2015_RS18315 (WP_058937539.1, 637 aa)
  D-glucose + ATP = D-glucose 6-phosphate + ADP + H(+)
- Pgi, Glucose-6-phosphate isomerase (COG0166; EC 5.3.1.9): RD2015_RS04925 (WP_058933949.1, 542 aa)
  alpha-D-glucose 6-phosphate = beta-D-fructose 6-phosphate
- RbsK, 6-phosphofructokinase, ribokinase family (COG0524; EC 2.7.1.11): RD2015_RS02520 (WP_058933563.1, 361 aa), RD2015_RS07645 (WP_058934379.1, 348 aa), RD2015_RS12875 (WP_058935224.1, 316 aa), RD2015_RS13705 (WP_058935370.1, 323 aa), RD2015_RS15240 (WP_058935619.1, 311 aa), RD2015_RS17100 (WP_058935940.1, 323 aa)
  beta-D-fructose 6-phosphate + ATP = beta-D-fructose 1,6-bisphosphate + ADP + H(+)
- Fba, Fructose bisphosphate aldolase, class II (COG0191; EC 4.1.2.13): RD2015_RS03065 (WP_058933650.1, 354 aa)
  beta-D-fructose 1,6-bisphosphate = D-glyceraldehyde 3-phosphate + dihydroxyacetone phosphate
- TpiA, Triosephosphate isomerase (COG0149; EC 5.3.1.1): RD2015_RS14995 (WP_058935580.1, 246 aa)
  D-glyceraldehyde 3-phosphate = dihydroxyacetone phosphate
- GapA, Glyceraldehyde-3-phosphate dehydrogenase (COG0057; EC 1.2.1.12): RD2015_RS22630 (WP_058936829.1, 332 aa)
  D-glyceraldehyde 3-phosphate + phosphate + NAD(+) = (2R)-3-phospho-glyceroyl phosphate + NADH + H(+)
- Pgk, 3-phosphoglycerate kinase (COG0126; EC 2.7.2.3): RD2015_RS03040 (WP_058937149.1, 397 aa)
  (2R)-3-phosphoglycerate + ATP = (2R)-3-phospho-glyceroyl phosphate + ADP
- GpmA, Phosphoglycerate mutase, BPG-dependent (COG0588; EC 5.4.2.11): RD2015_RS20535 (WP_058936503.1, 247 aa)
  (2R)-2-phosphoglycerate = (2R)-3-phosphoglycerate
- Eno, Enolase (COG0148; EC 4.2.1.11): RD2015_RS14120 (WP_058935436.1, 428 aa)
  (2R)-2-phosphoglycerate = phosphoenolpyruvate + H2O
- PykF, Pyruvate kinase (COG0469; EC 2.7.1.40): RD2015_RS03055 (WP_058933648.1, 476 aa)
  pyruvate + ATP = phosphoenolpyruvate + ADP + H(+)
Not found in this genome: Hxk (COG5026), OxdD (COG2140), PfkA (COG0205), Pfk2 (COG4809), Fba1 (COG3588), FbaB (COG1830), GpmI (COG0696), ApgM (COG3635)
